Organism: Oryza sativa ssp. indica
Source: MapMan bin assignment (PLAZA 5.0)

Acyl-CoA:cholesterol acyltransferase (4):
OsR498G0101661700.01, OsR498G0407920300.01, OsR498G0408776400.01, OsR498G0714511600.01

MapMan bin: Lipid metabolism > phytosterol biosynthesis > phytosterol esterification
Identifier: 5.5.4
Parent bin: Lipid metabolism > phytosterol biosynthesis
Child terms with annotated genes: Lipid metabolism > phytosterol biosynthesis > phytosterol esterification > acyl-CoA:cholesterol acyltransferase (4)
